# Folate biosynthesis - Antarcticibacterium arcticum
KEGG pathway anp00790
Organism: Antarcticibacterium arcticum (Prokaryotes > Bacteria > Bacteroidota > Antarcticibacterium)
Derived from the reference map by orthology, which does not show that the pathway is active here.
Class: Metabolism > Metabolism of cofactors and vitamins

[Tetrahydrofolate biosynthesis, GTP => THF (module M00126, partly present)]
Step 1: GTP => Formamidopyrimidine nucleoside triphosphate. GTP + H2O <=> Formamidopyrimidine nucleoside triphosphate (R00428, EC 3.5.4.16). Catalysed by GTP cyclohydrolase IA: folE (FK178_04965), folE (FK178_14880).
Step 2: Formamidopyrimidine nucleoside triphosphate => 2,5-Diaminopyrimidine nucleoside triphosphate. Formamidopyrimidine nucleoside triphosphate + H2O <=> 2,5-Diaminopyrimidine nucleoside triphosphate + Formate (R05046, EC 3.5.4.16). Catalysed by GTP cyclohydrolase IA: folE.
Step 3: 2,5-Diaminopyrimidine nucleoside triphosphate <=> 2,5-Diamino-6-(5'-triphosphoryl-3',4'-trihydroxy-2'-oxopentyl)-amino-4-oxopyrimidine (R05048, EC 3.5.4.16). Catalysed by GTP cyclohydrolase IA: folE.
Step 4: 2,5-Diamino-6-(5'-triphosphoryl-3',4'-trihydroxy-2'-oxopentyl)-amino-4-oxopyrimidine => 7,8-Dihydroneopterin 3'-triphosphate. 7,8-Dihydroneopterin 3'-triphosphate + H2O <=> 2,5-Diamino-6-(5'-triphosphoryl-3',4'-trihydroxy-2'-oxopentyl)-amino-4-oxopyrimidine (R04639, EC 3.5.4.16). Catalysed by GTP cyclohydrolase IA: folE.
Step 5: 7,8-Dihydroneopterin 3'-triphosphate => Dihydroneopterin phosphate. Reaction R04638. No gene is listed for this step.
Step 6: Dihydroneopterin phosphate => 7,8-Dihydroneopterin. Reaction R04621. No gene is listed for this step.
  Alternative to steps 5-6: 7,8-Dihydroneopterin 3'-triphosphate => 7,8-Dihydroneopterin. 7,8-Dihydroneopterin 3'-triphosphate + 3 H2O <=> 7,8-Dihydroneopterin + 3 Orthophosphate (R04620, EC 3.1.3.1). Catalysed by alkaline phosphatase D: FK178_06610.
Step 7: 7,8-Dihydroneopterin => 6-(Hydroxymethyl)-7,8-dihydropterin. 7,8-Dihydroneopterin <=> Glycolaldehyde + 6-(Hydroxymethyl)-7,8-dihydropterin (R03504, EC 4.1.2.25). Catalysed by 7,8-dihydroneopterin aldolase/epimerase/oxygenase: folB (FK178_12345).
Step 8: 6-(Hydroxymethyl)-7,8-dihydropterin => 6-Hydroxymethyl-7,8-dihydropterin diphosphate. Reaction R03503. No gene is listed for this step.
Step 9: From the product of step 7: 6-(Hydroxymethyl)-7,8-dihydropterin => Dihydropteroate. 6-(Hydroxymethyl)-7,8-dihydropterin + 4-Aminobenzoate <=> Dihydropteroate + H2O (R03066, EC 2.5.1.15). Catalysed by dihydropteroate synthase: folP (FK178_09080).
Step 10: From the product of step 8: 6-Hydroxymethyl-7,8-dihydropterin diphosphate => Dihydropteroate. 6-Hydroxymethyl-7,8-dihydropterin diphosphate + 4-Aminobenzoate <=> Diphosphate + Dihydropteroate (R03067, EC 2.5.1.15). Catalysed by dihydropteroate synthase: folP.
Step 11: Dihydropteroate => Dihydrofolate. ATP + Dihydropteroate + L-Glutamate <=> ADP + Orthophosphate + Dihydrofolate (R02237, EC 6.3.2.12, 6.3.2.17). Catalysed by dihydrofolate synthase / folylpolyglutamate synthase: FK178_10620.
Step 12: Dihydrofolate <=> Tetrahydrofolate. Tetrahydrofolate + NAD+ <=> Dihydrofolate + NADH + H+ (R00936, EC 1.5.1.3). Catalysed by dihydrofolate reductase: FK178_09575. Alternatively: Tetrahydrofolate + NADP+ <=> Dihydrofolate + NADPH + H+ (R00939, EC 1.5.1.3). Catalysed by dihydrofolate reductase: FK178_09575.

[PreQ1 biosynthesis, GTP => 7-Aminomethyl-7-deazaguanine (module M00988, partly present)]
Step 1: GTP => Formamidopyrimidine nucleoside triphosphate. Reaction R00428 (folE), as in step 1 of module M00126.
Step 2: Formamidopyrimidine nucleoside triphosphate => 2,5-Diaminopyrimidine nucleoside triphosphate. Reaction R05046 (folE), as in step 2 of module M00126.
Step 3: 2,5-Diaminopyrimidine nucleoside triphosphate => 2,5-Diamino-6-(5'-triphosphoryl-3',4'-trihydroxy-2'-oxopentyl)-amino-4-oxopyrimidine. Reaction R05048 (folE), as in step 3 of module M00126.
Step 4: 2,5-Diamino-6-(5'-triphosphoryl-3',4'-trihydroxy-2'-oxopentyl)-amino-4-oxopyrimidine => 7,8-Dihydroneopterin 3'-triphosphate. Reaction R04639 (folE), as in step 4 of module M00126.
Step 5: 7,8-Dihydroneopterin 3'-triphosphate => 6-Carboxy-5,6,7,8-tetrahydropterin. 7,8-Dihydroneopterin 3'-triphosphate + H2O <=> 6-Carboxy-5,6,7,8-tetrahydropterin + Acetaldehyde + Triphosphate (R09959, EC 4.1.2.50). Catalysed by 6-pyruvoyltetrahydropterin/6-carboxytetrahydropterin synthase: FK178_07880, FK178_12015.
Step 6: 6-Carboxy-5,6,7,8-tetrahydropterin => 7-Carboxy-7-carbaguanine. 6-Carboxy-5,6,7,8-tetrahydropterin <=> 7-Carboxy-7-carbaguanine + Ammonia (R10002, EC 4.3.99.3). Catalysed by 7-carboxy-7-deazaguanine synthase: FK178_14825.
Step 7: 7-Carboxy-7-carbaguanine => 7-Cyano-7-carbaguanine. Reaction R09978. No gene is listed for this step.
Step 8: 7-Cyano-7-carbaguanine => 7-Aminomethyl-7-carbaguanine. Reaction R07605. No gene is listed for this step.

[Further reactions]
  GTP => 2,5-Diamino-6-(5-phospho-D-ribosylamino)pyrimidin-4(3H)-one. GTP + 4 H2O <=> Formate + 2,5-Diamino-6-(5-phospho-D-ribosylamino)pyrimidin-4(3H)-one + 2 Orthophosphate (R00425, EC 3.5.4.25). Catalysed by 3,4-dihydroxy 2-butanone 4-phosphate synthase / GTP cyclohydrolase II: ribB (FK178_06965).
  7,8-Dihydroneopterin 3'-triphosphate => 6-Pyruvoyltetrahydropterin. 7,8-Dihydroneopterin 3'-triphosphate <=> 6-Pyruvoyltetrahydropterin + Triphosphate (R04286, EC 4.2.3.12). Catalysed by 6-pyruvoyltetrahydropterin/6-carboxytetrahydropterin synthase: FK178_07880, FK178_12015.
  7,8-Dihydroneopterin => 7,8-Dihydroxanthopterin. 7,8-Dihydroneopterin + Oxygen <=> 7,8-Dihydroxanthopterin + Formate + Glycolaldehyde (R11037, EC 1.13.11.81). Catalysed by 7,8-dihydroneopterin aldolase/epimerase/oxygenase: folB.
  7,8-Dihydroneopterin <=> 7,8-Dihydromonapterin (R11073, EC 5.1.99.8). Catalysed by 7,8-dihydroneopterin aldolase/epimerase/oxygenase: folB.
  Dihydrofolate <=> Folate. Dihydrofolate + NAD+ <=> Folate + NADH + H+ (R02235, EC 1.5.1.3). Catalysed by dihydrofolate reductase: FK178_09575.
  Folate => Tetrahydrofolate. Tetrahydrofolate + 2 NAD+ <=> Folate + 2 NADH + 2 H+ (R00937, EC 1.5.1.3). Catalysed by dihydrofolate reductase: FK178_09575.
  Tetrahydrofolate <=> THF-L-glutamate. ATP + Tetrahydrofolate + L-Glutamate <=> ADP + Orthophosphate + THF-L-glutamate (R00942, EC 6.3.2.17). Catalysed by dihydrofolate synthase / folylpolyglutamate synthase: FK178_10620.
  Folate => Tetrahydrofolate. Tetrahydrofolate + 2 NADP+ <=> Folate + 2 NADPH + 2 H+ (R00940, EC 1.5.1.3). Catalysed by dihydrofolate reductase: FK178_09575.
  Dihydrofolate <=> Folate. Dihydrofolate + NADP+ <=> Folate + NADPH + H+ (R02236, EC 1.5.1.3). Catalysed by dihydrofolate reductase: FK178_09575.
  Tetrahydrobiopterin => 4a-Hydroxytetrahydrobiopterin. L-Phenylalanine + Tetrahydrobiopterin + Oxygen <=> L-Tyrosine + 4a-Hydroxytetrahydrobiopterin (R07211, EC 1.14.16.1). Catalysed by phenylalanine-4-hydroxylase: FK178_07455.
  4a-Hydroxytetrahydrobiopterin => Dihydrobiopterin. 4a-Hydroxytetrahydrobiopterin <=> Dihydrobiopterin + H2O (R04734, EC 4.2.1.96). Catalysed by 4a-hydroxytetrahydrobiopterin dehydratase: FK178_04760.
  7,8-Dihydrobiopterin => Tetrahydrobiopterin. Tetrahydrobiopterin + NADP+ <=> 7,8-Dihydrobiopterin + NADPH + H+ (R11765, EC 1.5.1.3). Catalysed by dihydrofolate reductase: FK178_09575.
  Chorismate => 4-Amino-4-deoxychorismate. Chorismate + L-Glutamine <=> 4-Amino-4-deoxychorismate + L-Glutamate (R01716, EC 2.6.1.85). Catalysed by para-aminobenzoate synthetase component I: pabB (FK178_06880).
  THF-polyglutamate <=> THF-polyglutamate. ATP + THF-polyglutamate(n) + L-Glutamate <=> ADP + Orthophosphate + THF-polyglutamate(n+1) (R04241, EC 6.3.2.17). Catalysed by dihydrofolate synthase / folylpolyglutamate synthase: FK178_10620.
